Organism: Adhaeretor mobilis HG15A2, genome GCF_007741515.1 (Planctomycetota); 3 of 6 orthologous groups of one pathway present.

- PpsA, Phosphoenolpyruvate synthase/pyruvate phosphate dikinase (COG0574; EC 2.7.9.1;EC 2.7.9.2): HG15A2_RS05215 (WP_145058512.1, 895 aa)
- PckA, Phosphoenolpyruvate carboxykinase, ATP-dependent (COG1866; EC 4.1.1.49): HG15A2_RS04125 (WP_145058119.1, 526 aa)
- SuhB, Archaeal fructose-1,6-bisphosphatase (COG0483; EC 3.1.3.11): HG15A2_RS03025 (WP_145057709.1, 264 aa), HG15A2_RS05230 (WP_145058517.1, 358 aa), HG15A2_RS14155 (WP_246117739.1, 314 aa)
Not found in this genome: PckG (COG1274), Fbp (COG0158), FbpC (COG3855)

Pathway or system: Gluconeogenesis.
